Organism: Streptomyces smaragdinus. Proteins placed by automatic annotation (unreviewed entries).

Sub-pathway: UDP-alpha-D-glucuronate from UDP-alpha-D-glucose
Step 1 of 1: UDP-glucose 6-dehydrogenase (EC 1.1.1.22). Genes: rkpK (SRB5_62760, A0A7K0CTN2)
  UDP-alpha-D-glucose + 2 NAD(+) + H2O = UDP-alpha-D-glucuronate + 2 NADH + 3 H(+) [RHEA:23596]

Pathway: UDP-alpha-D-glucuronate biosynthesis (nucleotide-sugar biosynthesis) in Streptomyces smaragdinus.
